Organism: Methylomonas methanica MC09, genome GCF_000214665.1 (Gammaproteobacteria); 8 of 9 orthologous groups of one pathway present.

- SecA, Preprotein translocase subunit SecA (COG0653): METME_RS03915 (WP_013817492.1, 913 aa)
- SecB, Preprotein translocase subunit SecB (COG1952): METME_RS01310 (WP_013816993.1, 158 aa)
- SecE, Preprotein translocase subunit SecE (COG0690): METME_RS19180 (WP_013820401.1, 126 aa)
- SecG, Protein translocase subunit SecG (COG1314): METME_RS16490 (WP_041365743.1, 125 aa)
- SecY, Preprotein translocase subunit SecY (COG0201): METME_RS19020 (WP_013820368.1, 441 aa)
- Srp, Signal recognition particle GTPase Srp/Ffh (COG0541): METME_RS19920 (WP_013820538.1, 451 aa)
- FtsY, Signal recognition particle GTPase FtsY (COG0552): METME_RS15815 (WP_013819750.1, 654 aa)
- YidC, Membrane protein insertase Oxa1/YidC/SpoIIIJ (COG0706): METME_RS20805 (WP_013820713.1, 562 aa)
Not found in this genome: Oxa1 (COG1422)

Pathway or system: Sec pathway.
